L-isoleucine biosynthesis in Allonocardiopsis opalescens

Class: Amino-acid biosynthesis. Proteins placed by automatic annotation (unreviewed entries).

Sub-pathway: 2-oxobutanoate from pyruvate
Step 1 of 3: (R)-citramalate synthase (EC 2.3.3.21). Genes: CLV72_109282 (A0A2T0PVX2)
  pyruvate + acetyl-CoA + H2O = (3R)-citramalate + CoA + H(+) [RHEA:19045]

Sub-pathway: L-isoleucine from 2-oxobutanoate
Step 1 of 4: acetolactate synthase (EC 2.2.1.6). Genes: CLV72_101734 (A0A2T0QDW6), CLV72_101735 (A0A2T0QDZ7)
  2 pyruvate + H(+) = (2S)-2-acetolactate + CO2 [RHEA:25249]
Step 2 of 4: ketol-acid reductoisomerase (NADP(+)) (EC 1.1.1.86); ketol-acid reductoisomerase [NAD(P)(+)] (EC 1.1.1.383). Genes: ilvC (CLV72_101736, A0A2T0QDW4)
  (2R)-2,3-dihydroxy-3-methylbutanoate + NADP(+) = (2S)-2-acetolactate + NADPH + H(+) [RHEA:22068]
  (2R,3R)-2,3-dihydroxy-3-methylpentanoate + NADP(+) = (S)-2-ethyl-2-hydroxy-3-oxobutanoate + NADPH + H(+) [RHEA:13493]
Step 3 of 4: dihydroxy-acid dehydratase (EC 4.2.1.9). Genes: ilvD (CLV72_108219, A0A2T0PXE8)
  (2R,3R)-2,3-dihydroxy-3-methylpentanoate = (S)-3-methyl-2-oxopentanoate + H2O [RHEA:27694]
  (2R)-2,3-dihydroxy-3-methylbutanoate = 3-methyl-2-oxobutanoate + H2O [RHEA:24809]
Step 4 of 4: branched-chain-amino-acid transaminase (EC 2.6.1.42). Genes: CLV72_109284 (A0A2T0PVW7)
  L-leucine + 2-oxoglutarate = 4-methyl-2-oxopentanoate + L-glutamate [RHEA:18321]
  L-valine + 2-oxoglutarate = 3-methyl-2-oxobutanoate + L-glutamate [RHEA:24813]
  L-isoleucine + 2-oxoglutarate = (S)-3-methyl-2-oxopentanoate + L-glutamate [RHEA:24801]
